Organism: Comamonas kerstersii. Proteins placed by automatic annotation (unreviewed entries).

Sub-pathway: L-histidine from 5-phospho-alpha-D-ribose 1-diphosphate
Step 1 of 9: ATP phosphoribosyltransferase (EC 2.4.2.17). Genes: hisG (AS359_03825, A0A0W7YZR1)
  1-(5-phospho-beta-D-ribosyl)-ATP + diphosphate = 5-phospho-alpha-D-ribose 1-diphosphate + ATP [RHEA:18473]
Step 2 of 9: phosphoribosyl-ATP diphosphatase (EC 3.6.1.31). Genes: hisE (AS359_03880, A0A0W7YZM9)
  1-(5-phospho-beta-D-ribosyl)-ATP + H2O = 1-(5-phospho-beta-D-ribosyl)-5'-AMP + diphosphate + H(+) [RHEA:22828]
Step 3 of 9: phosphoribosyl-AMP cyclohydrolase (EC 3.5.4.19); phosphoribosyl-ATP diphosphatase (EC 3.6.1.31). Genes: hisI (AS359_03875, A0A0W7Z005)
  1-(5-phospho-beta-D-ribosyl)-5'-AMP + H2O = 1-(5-phospho-beta-D-ribosyl)-5-[(5-phospho-beta-D-ribosylamino)methylideneamino]imidazole-4-carboxamide [RHEA:20049]
  1-(5-phospho-beta-D-ribosyl)-ATP + H2O = 1-(5-phospho-beta-D-ribosyl)-5'-AMP + diphosphate + H(+) [RHEA:22828]
Step 4 of 9: 1-(5-phosphoribosyl)-5-[(5-phosphoribosylamino)methylideneamino]imidazole-4-carboxamide isomerase (EC 5.3.1.16). Genes: hisA (AS359_03860, A0A0W7Z083)
  1-(5-phospho-beta-D-ribosyl)-5-[(5-phospho-beta-D-ribosylamino)methylideneamino]imidazole-4-carboxamide = 5-[(5-phospho-1-deoxy-D-ribulos-1-ylimino)methylamino]-1-(5-phospho-beta-D-ribosyl)imidazole-4-carboxamide [RHEA:15469]
Step 5 of 9: imidazole glycerol-phosphate synthase (EC 4.3.2.10). Genes: hisF (AS359_03870, A0A0W7Z074)
  5-[(5-phospho-1-deoxy-D-ribulos-1-ylimino)methylamino]-1-(5-phospho-beta-D-ribosyl)imidazole-4-carboxamide + L-glutamine = D-erythro-1-(imidazol-4-yl)glycerol 3-phosphate + 5-amino-1-(5-phospho-beta-D-ribosyl)imidazole-4-carboxamide + L-glutamate + H(+) [RHEA:24793]
Step 5 of 9: imidazole glycerol-phosphate synthase (EC 4.3.2.10); glutaminase (EC 3.5.1.2). Genes: hisH (AS359_03855, A0A0W7YZT7)
  5-[(5-phospho-1-deoxy-D-ribulos-1-ylimino)methylamino]-1-(5-phospho-beta-D-ribosyl)imidazole-4-carboxamide + L-glutamine = D-erythro-1-(imidazol-4-yl)glycerol 3-phosphate + 5-amino-1-(5-phospho-beta-D-ribosyl)imidazole-4-carboxamide + L-glutamate + H(+) [RHEA:24793]
  L-glutamine + H2O = L-glutamate + NH4(+) [RHEA:15889]
Step 6 of 9: imidazoleglycerol-phosphate dehydratase (EC 4.2.1.19). Genes: hisB (AS359_03850, A0A0W7YZQ7)
  D-erythro-1-(imidazol-4-yl)glycerol 3-phosphate = 3-(imidazol-4-yl)-2-oxopropyl phosphate + H2O [RHEA:11040]
Step 7 of 9: histidinol-phosphate transaminase (EC 2.6.1.9). Genes: hisC (AS359_03845, A0A0W7Z0F3)
  L-histidinol phosphate + 2-oxoglutarate = 3-(imidazol-4-yl)-2-oxopropyl phosphate + L-glutamate [RHEA:23744]
Step 9 of 9: histidinol dehydrogenase (EC 1.1.1.23). Genes: hisD (AS359_03830, A0A0W7Z025)
  L-histidinol + 2 NAD(+) + H2O = L-histidine + 2 NADH + 3 H(+) [RHEA:20641]

Not placed at a step:
Other members. Genes: hisZ (AS359_07285, A0A0W7Z2V3)

Pathway: L-histidine biosynthesis (amino-acid biosynthesis) in Comamonas kerstersii.
